Pathway: Pentose and glucuronate interconversions - Bordetella flabilis
KEGG pathway bfz00040
Organism: Bordetella flabilis (Prokaryotes > Bacteria > Betaproteobacteria > Bordetella)
Projected from a reference pathway through KEGG orthologs, so not all of it need apply to this organism.
Class: Metabolism > Carbohydrate metabolism

## Reactions
  UDP-glucose <=> UDP-glucuronate. UDP-glucose + H2O + 2 NAD+ <=> UDP-glucuronate + 2 NADH + 2 H+ (R00286, EC 1.1.1.22). Catalysed by UDPglucose 6-dehydrogenase: BAU07_00915.
  D-Xylulose <=> D-Xylulose 5-phosphate. ATP + D-Xylulose <=> ADP + D-Xylulose 5-phosphate (R01639, EC 2.7.1.17). Catalysed by xylulokinase: BAU07_20635.
  D-Glucose 1-phosphate => UDP-glucose. UTP + D-Glucose 1-phosphate <=> Diphosphate + UDP-glucose (R00289, EC 2.7.7.9). Catalysed by UTP--glucose-1-phosphate uridylyltransferase: BAU07_20890.
  D-Fructuronate <=> D-Mannonate. D-Mannonate + NAD+ <=> D-Fructuronate + NADH + H+ (R02454, EC 1.1.1.57). Catalysed by fructuronate reductase: BAU07_08130.
  D-Mannonate <=> 2-Dehydro-3-deoxy-D-gluconate. D-Mannonate <=> 2-Dehydro-3-deoxy-D-gluconate + H2O (R05606, EC 4.2.1.8). Catalysed by mannonate dehydratase: BAU07_03015, BAU07_08135.
  D-Altronate => 2-Dehydro-3-deoxy-D-gluconate. D-Altronate <=> 2-Dehydro-3-deoxy-D-gluconate + H2O (R01540, EC 4.2.1.7). Catalysed by altronate dehydratase small subunit: BAU07_04600; altronate dehydratase large subunit: BAU07_04595.
  D-Xylonate <=> 2-Dehydro-3-deoxy-D-xylonate. D-Xylonate <=> 2-Dehydro-3-deoxy-D-xylonate + H2O (R02429, EC 4.2.1.82). Catalysed by xylonate dehydratase: BAU07_00830.
  2,5-Dioxopentanoate => 2-Oxoglutarate. 2,5-Dioxopentanoate + NADP+ + H2O <=> 2-Oxoglutarate + NADPH + H+ (R00264, EC 1.2.1.26). Catalysed by 2,5-dioxopentanoate dehydrogenase: BAU07_17830.
  2,5-Dioxopentanoate => 2-Oxoglutarate. 2,5-Dioxopentanoate + NAD+ + H2O <=> 2-Oxoglutarate + NADH + H+ (R11768, EC 1.2.1.-). Catalysed by alpha-ketoglutaric semialdehyde dehydrogenase: BAU07_22145.
  Pectate => 4-(4-Deoxy-alpha-D-gluc-4-enuronosyl)-D-galacturonate. Pectate <=> 4-(4-Deoxy-alpha-D-gluc-4-enuronosyl)-D-galacturonate + Pectate (R02361, EC 4.2.2.2). Catalysed by pectate lyase: BAU07_03335.
  D-Ribulose 5-phosphate <=> D-Xylulose 5-phosphate (R01529, EC 5.1.3.1). Catalysed by ribulose-phosphate 3-epimerase: BAU07_24050.
  D-Ribulose 1-phosphate <=> Glycerone phosphate + Glycolaldehyde (R12696, EC 4.1.2.17). Catalysed by L-fuculose-phosphate aldolase: BAU07_03230, BAU07_07350.
